Organism: Mus musculus (translated from human by orthology)

Regulation collected from pathway and interaction resources:
- Dlg4 (MAGUK scaffold protein DLG4) activates [this gene product] [DOMINO, HPRD, KEGG, LMPID, SPIKE; PMID 11937501, 11506858, 12068077, 14732708, 15030493, 16767099, 9009191, 9502803, 10336672, 11163274, 7569905]
- Grin2b activates [this gene product] [BioGRID, HINT, HPRD, Wang; PMID 19487695, 15888440, 34321660, 12191494, 15030493, 8139656]
- Prkca activates [this gene product] [HPRD, PhosphoSite, SIGNOR, phosphoELM; PMID 10049997, 14973229, 8316301, 9030583, 93302854, 15936117]
- Grin2c (Glutamate receptor ionotropic, NMDA 2C) activates [this gene product] [HINT, SIGNOR; PMID 36309015, 19477150]
- Prkcb (Protein kinase C beta type) acts on [this gene product] [HPRD, NetworKIN, PhosphoPoint, PhosphoSite, phosphoELM; PMID 10862698, 17570479]
- Prkcg (Protein kinase C gamma type) activates [this gene product] [HPRD, PhosphoPoint, PhosphoSite, SIGNOR, iPTMnet, phosphoELM; PMID 10862698, 15936117]
- Rps6ka3 (Ribosomal protein S6 kinase alpha-3) acts on [this gene product] [HPRD, NetworKIN, PhosphoPoint; PMID 10862698, 17570479]
- Camk2a (Calcium/calmodulin-dependent protein kinase type II subunit alpha) acts on [this gene product] [HPRD, PhosphoPoint; PMID 10862698]
- Ephb2 (Ephrin type-B receptor 2) acts on [this gene product] [HPRD, PhosphoPoint; PMID 11754835]
- Ephb4 (Ephrin type-B receptor 4) acts on [this gene product] [HPRD, PhosphoPoint; PMID 11136979]
- Lnx1 (E3 ubiquitin-protein ligase LNX) inhibits [this gene product] [Lit-BM-17, SIGNOR; PMID 22889411]
- Map2k2 (Dual specificity mitogen-activated protein kinase kinase 2) acts on [this gene product] [HPRD, PhosphoPoint; PMID 10862698]
- Prkce (Protein kinase C epsilon type) acts on [this gene product] [HPRD, PhosphoPoint, PhosphoSite, phosphoELM; PMID 10862698]
- Src (Proto-oncogene tyrosine-protein kinase Src) acts on [this gene product] [PhosphoSite, iPTMnet; PMID 21113815]
- Signalling regulators without a cited paper, each acts on [this gene product]: Nek6 [HPRD, PhosphoSite, iPTMnet, phosphoELM]; Prkcd [HPRD, PhosphoSite, phosphoELM]
- Signalling regulators without a cited paper, each inhibits [this gene product]: Nrg1 [Wang]
- Signalling regulators without a cited paper, each activates [this gene product]: Pdyn [KEGG]
- Sp1 induces transcription of [this gene product] [ExTRI, ReMap, TFactS, TRRUST, DoRothEA confidence B; PMID 11571288, 12425938, 15950782, 20381604, 7706322, 9748305]
- Creb1 (Cyclic AMP-responsive element-binding protein 1) induces transcription of [this gene product] [ExTRI, NTNU.Curated; PMID 14720206, 15950782, 22035109]
- Fosb (Protein FosB) induces transcription of [this gene product] [ExTRI, NTNU.Curated; PMID 9712664]
- Hif1a (Hypoxia-inducible factor 1-alpha) induces transcription of [this gene product] [ExTRI, TFe, DoRothEA confidence A; PMID 19109507]
- Nfkb1 (Nuclear factor NF-kappa-B p105 subunit) induces transcription of [this gene product] [TRRUST, DoRothEA confidence D; PMID 15950782]
- Rela (Transcription factor p65) induces transcription of [this gene product] [TRRUST, DoRothEA confidence D; PMID 15950782]
- Binding partners, no direction known: [this gene product] [HINT, HPRD; PMID 15888440, 30590034, 34186027, 34321660, 36309015, 36959261, 10862698, 14732708, 8625412]; Grin2d [HINT, HPRD; PMID 36309015, 36959261, 12191494]; Grin3a [BioGRID, HINT, HPRD; PMID 17997397, 38598639, 11160393, 11588171, 9620802]

Target: Grin1
Identifier: A2AI16